Organism: Candidatus Nanohaloarchaeota archaeon SVXNc, genome GCA_029207735.1 (Other_Archaea); 3 of 14 orthologous groups of one pathway present.

- ArlJ, Archaellum membrane component ArlJ/FlaJ (COG1955): SVXNc_0829 (WEL19836.1, 291 aa), SVXNc_0964 (WEL19959.1, 307 aa), SVXNc_1016 (WEL20008.1, 719 aa)
- AbfR1, Transcriptional regulator of archaellar biosynthesis/biofilm formation AfbR (COG3355): SVXNc_0583 (WEL19599.1, 134 aa), SVXNc_1050 (WEL20041.1, 107 aa)
- ArnR, Transcriptional regulator of archaellar expression ArnR (COG4742): SVXNc_0346 (WEL19371.1, 204 aa), SVXNc_0612 (WEL19628.1, 97 aa)
Not found in this genome: ArlA (COG1681), ArlH (COG2874), ArlD (COG3351), ArlC (COG3352), ArlF (COG3353), ArlG (COG3354), ArlK (COG6082), ArlX (COG6090), CheF (COG2469), EarA (COG3373), TbsP (COG6084)

Pathway or system: Archaella.
